Protoporphyrin-IX biosynthesis in Pseudogymnoascus destructans 20631-21

Class: Porphyrin-containing compound metabolism. Proteins placed by automatic annotation (unreviewed entries).

Sub-pathway: 5-aminolevulinate from glycine
Step 1 of 1: 5-aminolevulinate synthase (EC 2.3.1.37). Genes: GMDG_04611 (L8GAX4)
  succinyl-CoA + glycine + H(+) = 5-aminolevulinate + CO2 + CoA [RHEA:12921]

Sub-pathway: coproporphyrinogen-III from 5-aminolevulinate
Step 1 of 4: porphobilinogen synthase (EC 4.2.1.24). Genes: GMDG_02670 (L8G3D7)
  2 5-aminolevulinate = porphobilinogen + 2 H2O + H(+) [RHEA:24064]
Step 2 of 4: hydroxymethylbilane synthase (EC 2.5.1.61). Genes: GMDG_04194 (L8GAN9)
  4 porphobilinogen + H2O = hydroxymethylbilane + 4 NH4(+) [RHEA:13185]
Step 4 of 4: uroporphyrinogen decarboxylase (EC 4.1.1.37). Genes: GMDG_06920 (L8FW06)
  uroporphyrinogen III + 4 H(+) = coproporphyrinogen III + 4 CO2 [RHEA:19865]
  uroporphyrinogen I + 4 H(+) = coproporphyrinogen I + 4 CO2 [RHEA:31239]

Sub-pathway: protoporphyrin-IX from protoporphyrinogen-IX
Step 1 of 1: protoporphyrinogen oxidase (EC 1.3.3.4). Genes: GMDG_06636 (L8FWY4)
  protoporphyrinogen IX + 3 O2 = protoporphyrin IX + 3 H2O2 [RHEA:25576]

Not placed at a step:
Other members. Genes: GMDG_00096 (L8FLF8), GMDG_04405 (L8GAK1)
